# beta-Alanine metabolism - Paraclostridium sordellii
KEGG pathway psor00410
Organism: Paraclostridium sordellii (Prokaryotes > Bacteria > Clostridia > Paraclostridium)
The steps and any description are KEGG's general ones. This genome's genes are matched to them by orthology.
Only part of this genome's gene assignments is listed here.
Class: Metabolism > Metabolism of other amino acids

[Reactions]
- beta-Alanine => Pantothenate. ATP + (R)-Pantoate + beta-Alanine <=> AMP + Diphosphate + Pantothenate (R02473, EC 6.3.2.1). Catalysed by pantoate--beta-alanine ligase: RSJ16_05430.
- L-Aspartate => beta-Alanine. L-Aspartate <=> beta-Alanine + CO2 (R00489, EC 4.1.1.15). Catalysed by glutamate decarboxylase: RSJ16_02445, RSJ16_02455, RSJ16_02465.
- 5,6-Dihydrouracil <=> 3-Ureidopropionate. 5,6-Dihydrouracil + H2O <=> 3-Ureidopropionate (R02269, EC 3.5.2.2). Catalysed by dihydropyrimidinase: RSJ16_02185.
- 3-Aminopropanal => beta-Alanine. 3-Aminopropanal + NAD+ + H2O <=> beta-Alanine + NADH + H+ (R00904, EC 1.2.1.3). Catalysed by aldehyde dehydrogenase (NAD+): RSJ16_04475.
- 4-Aminobutyraldehyde => 4-Aminobutanoate. 4-Aminobutyraldehyde + NAD+ + H2O <=> 4-Aminobutanoate + NADH + H+ (R02549, EC 1.2.1.3). Catalysed by aldehyde dehydrogenase (NAD+): RSJ16_04475.
